Coenzyme A biosynthesis in Dyadobacter fermentans DSM 18053

Class: Cofactor biosynthesis. Proteins placed by automatic annotation (unreviewed entries).

Sub-pathway: CoA from (R)-pantothenate
Step 1 of 5: pantothenate kinase (EC 2.7.1.33). Genes: coaX (Dfer_5203, C6VSG6), coaX (Dfer_4140, C6W016)
  (R)-pantothenate + ATP = (R)-4'-phosphopantothenate + ADP + H(+) [RHEA:16373]
Step 3 of 5: phosphopantothenoylcysteine decarboxylase (EC 4.1.1.36); phosphopantothenate--cysteine ligase (CTP) (EC 6.3.2.5). Genes: coaBC (Dfer_5212, C6VSH5)
  N-[(R)-4-phosphopantothenoyl]-L-cysteine + H(+) = (R)-4'-phosphopantetheine + CO2 [RHEA:16793]
  (R)-4'-phosphopantothenate + L-cysteine + CTP = N-[(R)-4-phosphopantothenoyl]-L-cysteine + CMP + diphosphate + H(+) [RHEA:19397]
Step 4 of 5: pantetheine-phosphate adenylyltransferase (EC 2.7.7.3). Genes: coaD (Dfer_0236, C6VX34)
  (R)-4'-phosphopantetheine + ATP + H(+) = 3'-dephospho-CoA + diphosphate [RHEA:19801]
Step 5 of 5: dephospho-CoA kinase (EC 2.7.1.24). Genes: coaE (Dfer_4929, C6W6R8)
  3'-dephospho-CoA + ATP = ADP + CoA + H(+) [RHEA:18245]
